Organism: Limnohabitans 63ED37-2, genome GCF_001412535.1 (Betaproteobacteria); 4 of 13 orthologous groups of one pathway present.

- PanE, Ketopantoate reductase (COG1893; EC 1.1.1.169): L63ED372_RS13795 (WP_062406709.1, 325 aa)
- CoaBC, Phosphopantothenoylcysteine synthetase (COG0452; EC 4.1.1.36;EC 6.3.2.5): L63ED372_RS07205 (WP_062404837.1, 403 aa)
- CoaD, Phosphopantetheine adenylyltransferase (COG0669; EC 2.7.7.3): L63ED372_RS11980 (WP_062406153.1, 172 aa)
- CoaE, Dephospho-CoA kinase (COG0237; EC 2.7.1.24): L63ED372_RS12715 (WP_062408099.1, 204 aa)
Not found in this genome: PanB (COG0413), PanD (COG0853), GadA (COG0076), PanC (COG0414), aPPS (COG1701), CoaA (COG1072), PanK (COG5146), PoK (COG1829), CAB4 (COG1019)

Pathway or system: Pantothenate/CoA biosynthesis.
